Organism: Terricaulis silvestris 0127 4, genome GCF_009792355.1 (Alphaproteobacteria); 12 of 16 orthologous groups of one pathway present.

- GltA, Citrate synthase (COG0372; EC 2.3.3.16): DSM104635_RS10100 (WP_158766080.1, 435 aa)
- AcnA, Aconitase A (COG1048; EC 4.2.1.3): DSM104635_RS11010 (WP_158766242.1, 897 aa)
- Icd, Isocitrate dehydrogenase (COG0538; EC 1.1.1.42): DSM104635_RS12320 (WP_158766486.1, 405 aa)
- LeuB, Isocitrate dehydrogenase (COG0473; EC 1.1.1.42): DSM104635_RS02135 (WP_158764616.1, 362 aa)
- SucA, 2-oxoglutarate dehydrogenase complex, dehydrogenase (E1) component (COG0567; EC 1.2.4.2): DSM104635_RS18755 (WP_158767702.1, 990 aa)
- SucD, Succinyl-CoA synthetase, alpha subunit (COG0074; EC 6.2.1.5): DSM104635_RS02415 (WP_158764671.1, 289 aa), DSM104635_RS18765 (WP_158767704.1, 294 aa)
- SucC, Succinyl-CoA synthetase, beta subunit (COG0045; EC 6.2.1.5): DSM104635_RS02420 (WP_158764672.1, 380 aa), DSM104635_RS18805 (WP_158767718.1, 397 aa)
- SdhA, Succinate dehydrogenase, flavoprotein subunit (COG1053; EC 1.3.5.1): DSM104635_RS01275 (WP_158764452.1, 596 aa), DSM104635_RS03055 (WP_158764790.1, 556 aa)
- SdhB/FrdB, Succinate dehydrogenase, Fe-S protein subunit (COG0479; EC 1.3.5.1): DSM104635_RS17825 (WP_158767516.1, 260 aa)
- FumC, Fumarase hydratase, class II (COG0114; EC 4.2.1.2): DSM104635_RS13715 (WP_158766745.1, 461 aa)
- Mdh, Malate dehydrogenase (COG0039; EC 1.1.1.37): DSM104635_RS18850 (WP_158767734.1, 320 aa)
- AllD, Malate dehydrogenase (COG2055; EC 1.1.1.37): DSM104635_RS17220 (WP_158767403.1, 341 aa)
Not found in this genome: AcnB (COG1049), IcdM (COG2838), TtdA (COG1951), FumA (COG1838)

Pathway or system: TCA cycle.
